# Peroxisome - Roseburia faecis
KEGG pathway rfc04146
Organism: Roseburia faecis (Prokaryotes > Bacteria > Clostridia > Roseburia)
Genes are placed on KEGG's reference pathway by orthology. The organism may not use every step.
Class: Cellular Processes > Transport and catabolism

[Genes]
- nudC (ACIRUI_05270): (GenBank) NAD(+) diphosphatase [K03426; EC 3.6.1.22]
- ACIRUI_03505: NADP-dependent isocitrate dehydrogenase [K00031; EC 1.1.1.42]
